Phosphatidylethanolamine biosynthesis in Roseateles toxinivorans

Class: Phospholipid metabolism. Proteins placed by automatic annotation (unreviewed entries).

Sub-pathway: phosphatidylethanolamine from CDP-diacylglycerol
Step 2 of 2: phosphatidylserine decarboxylase (EC 4.1.1.65). Genes: psd (DES47_107162, A0A4R6QKW9)
  a 1,2-diacyl-sn-glycero-3-phospho-L-serine + H(+) = a 1,2-diacyl-sn-glycero-3-phosphoethanolamine + CO2 [RHEA:20828]
